Phenylalanine metabolism in Archaeoglobus fulgidus DSM 4304
Subsystem of KBase model GCF_000008665.1, a genome-scale metabolic model of Archaeoglobus fulgidus DSM 4304. It holds 3 reactions and 11 genes.
The model file names no subsystems; reactions are grouped by the subsystem or pathway that their identifiers have in BiGG, VMH, KEGG or MetaCyc, so a group may be only a fragment of its pathway.

- H2O + H+ + 2-Phenylacetamide <=> NH3 + PACT in the cytosol. 2-phenylacetamide amidohydrolase (EC 3.5.1.4), encoded by AF_RS00565.
- NAD + 4 H+ + (3S)-3-Hydroxyadipyl-CoA <=> NADH + 3-Oxoadipyl-CoA in the cytosol. (S)-3-hydroxyacyl-CoA:NAD+ oxidoreductase (EC 1.1.1.157, 1.1.1.35), encoded by AF_RS05670 and AF_RS06105 and AF_RS05195 and AF_RS01440 and AF_RS02205 and AF_RS00075 and AF_RS06030 and AF_RS11460.
- 2-Oxoglutarate + L-Phenylalanine <=> L-Glutamate + Phenylpyruvate in the cytosol. L-Phenylalanine:2-oxoglutarate aminotransferase (EC 2.6.1.1, 2.6.1.5, 2.6.1.57), encoded by AF_RS11925 or (hisC and hisC).

Genes: AF_RS00565, AF_RS05670, AF_RS06105, AF_RS05195, AF_RS01440, AF_RS02205, AF_RS00075, AF_RS06030, AF_RS11460, AF_RS11925, hisC